Organism: Alloyangia pacifica YSBP01, genome GCF_003111685.1 (Alphaproteobacteria); 9 of 9 orthologous groups of one pathway present.

- LpxA, Acyl-[acyl carrier protein]--UDP-N-acetylglucosamine O-acyltransferase (COG1043; EC 2.3.1.129): CEW88_RS07310 (WP_108965512.1, 262 aa)
  a (3R)-hydroxyacyl-[ACP] + UDP-N-acetyl-alpha-D-glucosamine = a UDP-3-O-[(3R)-3-hydroxyacyl]-N-acetyl-alpha-D-glucosamine + holo-[ACP]
- LpxC, UDP-3-O-acyl-N-acetylglucosamine deacetylase (COG0774; EC 3.5.1.108): CEW88_RS05090 (WP_108964981.1, 306 aa)
  a UDP-3-O-[(3R)-3-hydroxyacyl]-N-acetyl-alpha-D-glucosamine + H2O = a UDP-3-O-[(3R)-3-hydroxyacyl]-alpha-D-glucosamine + acetate
- LpxD, UDP-3-O-[3-hydroxymyristoyl] glucosamine N-acyltransferase (COG1044; EC 2.3.1.191): CEW88_RS07005 (WP_108965399.1, 370 aa)
  a UDP-3-O-[(3R)-3-hydroxyacyl]-alpha-D-glucosamine + a (3R)-hydroxyacyl-[ACP] = a UDP-2-N,3-O-bis[(3R)-3-hydroxyacyl]-alpha-D-glucosamine + holo-[ACP] + H(+)
- LpxB, Lipid A disaccharide synthetase (COG0763; EC 2.4.1.182): CEW88_RS07320 (WP_108965516.1, 385 aa)
  a lipid X + a UDP-2-N,3-O-bis[(3R)-3-hydroxyacyl]-alpha-D-glucosamine = a lipid A disaccharide + UDP + H(+)
- LpxK, Tetraacyldisaccharide-1-P 4'-kinase (Lipid A 4'-kinase) (COG1663; EC 2.7.1.130): CEW88_RS13970 (WP_108968148.1, 328 aa)
  a lipid A disaccharide + ATP = a lipid IVA + ADP + H(+)
- KdsA, 3-deoxy-D-manno-octulosonic acid (KDO) 8-phosphate synthase (COG2877; EC 2.5.1.55): CEW88_RS00235 (WP_108967436.1, 273 aa), CEW88_RS23775 (WP_108970868.1, 283 aa)
  D-arabinose 5-phosphate + phosphoenolpyruvate + H2O = 3-deoxy-alpha-D-manno-2-octulosonate-8-phosphate + phosphate
- KdsB, CMP-2-keto-3-deoxyoctulosonic acid synthetase (COG1212; EC 2.7.7.38): CEW88_RS00230 (WP_108964159.1, 262 aa), CEW88_RS23770 (WP_108970867.1, 262 aa)
  3-deoxy-alpha-D-manno-oct-2-ulosonate + CTP = CMP-3-deoxy-beta-D-manno-octulosonate + diphosphate
- KdtA, 3-deoxy-D-manno-octulosonic-acid transferase (COG1519; EC 2.4.99.12;EC 2.4.99.13): CEW88_RS03350 (WP_108964676.1, 404 aa), CEW88_RS13965 (WP_108968146.1, 402 aa)
  a lipid IVA + CMP-3-deoxy-beta-D-manno-octulosonate = an alpha-Kdo-(2->6)-lipid IVA + CMP + H(+); an alpha-Kdo-(2->6)-lipid IVA + CMP-3-deoxy-beta-D-manno-octulosonate = an alpha-Kdo-(2->4)-alpha-Kdo-(2->6)-lipid IVA + CMP + H(+)
- LpxP, Palmitoleoyl-ACP: Kdo2-lipid-IV acyltransferase (COG1560; EC 2.3.1.242): CEW88_RS07895 (WP_108965710.1, 299 aa)
  (9Z)-hexadecenoyl-[ACP] + alpha-Kdo-(2->4)-alpha-Kdo-(2->6)-lipid IVA (E. coli) = (9Z)-hexadecenoyl-(Kdo)2-lipid IVA (E. coli) + holo-[ACP]

Pathway or system: Lipid A biosynthesis.
